Organism: Trichechus manatus latirostris. Proteins placed by automatic annotation (unreviewed entries).

Member: phosphatidylinositol-4,5-bisphosphate 3-kinase (EC 2.7.1.153). Genes: PIK3CG (A0A2Y9REH7)
  a 1,2-diacyl-sn-glycero-3-phospho-(1D-myo-inositol-4,5-bisphosphate) + ATP = a 1,2-diacyl-sn-glycero-3-phospho-(1D-myo-inositol-3,4,5-trisphosphate) + ADP + H(+) [RHEA:21292]
Member: phosphatidylinositol-4,5-bisphosphate 3-kinase (EC 2.7.1.153); phosphatidylinositol 3-kinase (EC 2.7.1.137). Genes: PIK3CD (A0A2Y9E158)
  a 1,2-diacyl-sn-glycero-3-phospho-(1D-myo-inositol-4,5-bisphosphate) + ATP = a 1,2-diacyl-sn-glycero-3-phospho-(1D-myo-inositol-3,4,5-trisphosphate) + ADP + H(+) [RHEA:21292]
  a 1,2-diacyl-sn-glycero-3-phospho-(1D-myo-inositol) + ATP = a 1,2-diacyl-sn-glycero-3-phospho-(1D-myo-inositol-3-phosphate) + ADP + H(+) [RHEA:12709]
  1-octadecanoyl-2-(5Z,8Z,11Z,14Z)-eicosatetraenoyl-sn-glycero-3-phospho-1D-myo-inositol 4,5-bisphosphate + ATP = 1-octadecanoyl-2-(5Z,8Z,11Z,14Z-eicosatetraenoyl)-sn-glycero-3-phospho-(1D-myo-inositol 3,4,5-triphosphate) + ADP + H(+) [RHEA:43396]
Member: phosphatidylinositol-4,5-bisphosphate 3-kinase (EC 2.7.1.153); non-specific serine/threonine protein kinase (EC 2.7.11.1); phosphatidylinositol 3-kinase (EC 2.7.1.137); phosphatidylinositol-4-phosphate 3-kinase (EC 2.7.1.154). Genes: PIK3CG (A0A2Y9RH31)
  a 1,2-diacyl-sn-glycero-3-phospho-(1D-myo-inositol-4,5-bisphosphate) + ATP = a 1,2-diacyl-sn-glycero-3-phospho-(1D-myo-inositol-3,4,5-trisphosphate) + ADP + H(+) [RHEA:21292]
  L-seryl-[protein] + ATP = O-phospho-L-seryl-[protein] + ADP + H(+) [RHEA:17989]
  a 1,2-diacyl-sn-glycero-3-phospho-(1D-myo-inositol) + ATP = a 1,2-diacyl-sn-glycero-3-phospho-(1D-myo-inositol-3-phosphate) + ADP + H(+) [RHEA:12709]
  a 1,2-diacyl-sn-glycero-3-phospho-(1D-myo-inositol 4-phosphate) + ATP = a 1,2-diacyl-sn-glycero-3-phospho-(1D-myo-inositol-3,4-bisphosphate) + ADP + H(+) [RHEA:18373]
Member: phosphatidylinositol-4,5-bisphosphate 3-kinase (EC 2.7.1.153); non-specific serine/threonine protein kinase (EC 2.7.11.1); phosphatidylinositol 3-kinase (EC 2.7.1.137). Genes: PIK3CA (A0A2Y9E117)
  a 1,2-diacyl-sn-glycero-3-phospho-(1D-myo-inositol-4,5-bisphosphate) + ATP = a 1,2-diacyl-sn-glycero-3-phospho-(1D-myo-inositol-3,4,5-trisphosphate) + ADP + H(+) [RHEA:21292]
  L-seryl-[protein] + ATP = O-phospho-L-seryl-[protein] + ADP + H(+) [RHEA:17989]
  a 1,2-diacyl-sn-glycero-3-phospho-(1D-myo-inositol) + ATP = a 1,2-diacyl-sn-glycero-3-phospho-(1D-myo-inositol-3-phosphate) + ADP + H(+) [RHEA:12709]
  1-octadecanoyl-2-(5Z,8Z,11Z,14Z)-eicosatetraenoyl-sn-glycero-3-phospho-1D-myo-inositol 4,5-bisphosphate + ATP = 1-octadecanoyl-2-(5Z,8Z,11Z,14Z-eicosatetraenoyl)-sn-glycero-3-phospho-(1D-myo-inositol 3,4,5-triphosphate) + ADP + H(+) [RHEA:43396]
  1,2-dioctanoyl-sn-glycero-3-phospho-(1D-myo-inositol-4,5-bisphosphate) + ATP = 1,2-dioctanoyl-sn-glycero-3-phospho-(1D-myo-inositol-3,4,5-trisphosphate) + ADP + H(+) [RHEA:55632]
Member: phosphatidylinositol-4,5-bisphosphate 3-kinase (EC 2.7.1.153); non-specific serine/threonine protein kinase (EC 2.7.11.1). Genes: PIK3CB (A0A2Y9RBH4)
  a 1,2-diacyl-sn-glycero-3-phospho-(1D-myo-inositol-4,5-bisphosphate) + ATP = a 1,2-diacyl-sn-glycero-3-phospho-(1D-myo-inositol-3,4,5-trisphosphate) + ADP + H(+) [RHEA:21292]
  L-seryl-[protein] + ATP = O-phospho-L-seryl-[protein] + ADP + H(+) [RHEA:17989]
  1-octadecanoyl-2-(5Z,8Z,11Z,14Z)-eicosatetraenoyl-sn-glycero-3-phospho-1D-myo-inositol 4,5-bisphosphate + ATP = 1-octadecanoyl-2-(5Z,8Z,11Z,14Z-eicosatetraenoyl)-sn-glycero-3-phospho-(1D-myo-inositol 3,4,5-triphosphate) + ADP + H(+) [RHEA:43396]

Pathway: phosphatidylinositol phosphate biosynthesis (phospholipid metabolism) in Trichechus manatus latirostris.
